Organism: Zea mays Ki11
Source: MaizeGDB_E2P2_Ki11 E2P2 pathway table (computationally predicted pathway/genome database)

Reactions in order:
1. a phosphatidylcholine + H2O => a 1-lysophosphatidylcholine + a fatty acid + H+ (EC 3.1.1.32)
   enzyme: phospholipase A1, encoded by Zm00030ab016840, Zm00030ab017060, Zm00030ab017520, Zm00030ab023680, Zm00030ab031920, Zm00030ab070290, Zm00030ab106040, Zm00030ab121580, Zm00030ab141940, Zm00030ab144520, Zm00030ab146270, Zm00030ab155220, Zm00030ab158430, Zm00030ab158450, Zm00030ab165680, Zm00030ab169560, Zm00030ab173240, Zm00030ab174280, Zm00030ab186910, Zm00030ab197860, Zm00030ab221410, Zm00030ab251010, Zm00030ab262420, Zm00030ab267580, Zm00030ab271950, Zm00030ab286210, Zm00030ab288540, Zm00030ab289980, Zm00030ab297570, Zm00030ab297580, Zm00030ab306630, Zm00030ab308820, Zm00030ab315490, Zm00030ab320400, Zm00030ab325150, Zm00030ab332220, Zm00030ab343540, Zm00030ab346540, Zm00030ab353290, Zm00030ab358390, Zm00030ab361870, Zm00030ab367990, Zm00030ab368010, Zm00030ab393300
2. a phosphatidylcholine + H2O => a 2-lysophosphatidylcholine + a fatty acid + H+ (EC 3.1.1.4)
   enzyme: phospholipase A2, encoded by Zm00030ab011220, Zm00030ab011620, Zm00030ab018940, Zm00030ab025350, Zm00030ab031750, Zm00030ab038120, Zm00030ab038130, Zm00030ab038140, Zm00030ab051050, Zm00030ab051070, Zm00030ab054740, Zm00030ab059580, Zm00030ab096440, Zm00030ab110650, Zm00030ab114990, Zm00030ab115060, Zm00030ab120240, Zm00030ab120250, Zm00030ab136180, Zm00030ab140550, Zm00030ab140580, Zm00030ab146270, Zm00030ab166840, Zm00030ab186910, Zm00030ab191630, Zm00030ab198890, Zm00030ab201290, Zm00030ab217730, Zm00030ab219870, Zm00030ab226120, Zm00030ab261410, Zm00030ab289980, Zm00030ab300700, Zm00030ab315490, Zm00030ab349120
3. a phosphatidylcholine + coenzyme A <=> an acyl-CoA + a 2-lysophosphatidylcholine (EC 2.3.1.23)
   enzyme: 1-acylglycerophosphocholine O-acyltransferase, encoded by Zm00030ab252190, Zm00030ab366200
   follows step 1
4. a long-chain fatty acid + coenzyme A + ATP => a long-chain fatty acyl-CoA + diphosphate + AMP (EC 6.2.1.3)
   enzyme: long-chain-fatty-acid--CoA ligase, encoded by Zm00030ab082650, Zm00030ab093520, Zm00030ab118900, Zm00030ab152290, Zm00030ab156700, Zm00030ab156810, Zm00030ab158100, Zm00030ab197150, Zm00030ab197900, Zm00030ab202110, Zm00030ab203240, Zm00030ab379310, Zm00030ab407900, Zm00030ab411230, Zm00030ab421190, Zm00030ab438020
   follows step 2, 1

Genes (93): Zm00030ab016840, Zm00030ab017060, Zm00030ab017520, Zm00030ab023680, Zm00030ab031920, Zm00030ab070290, Zm00030ab106040, Zm00030ab121580, Zm00030ab141940, Zm00030ab144520, Zm00030ab146270, Zm00030ab155220, Zm00030ab158430, Zm00030ab158450, Zm00030ab165680, Zm00030ab169560, Zm00030ab173240, Zm00030ab174280, Zm00030ab186910, Zm00030ab197860, Zm00030ab221410, Zm00030ab251010, Zm00030ab262420, Zm00030ab267580, Zm00030ab271950, Zm00030ab286210, Zm00030ab288540, Zm00030ab289980, Zm00030ab297570, Zm00030ab297580, Zm00030ab306630, Zm00030ab308820, Zm00030ab315490, Zm00030ab320400, Zm00030ab325150, Zm00030ab332220, Zm00030ab343540, Zm00030ab346540, Zm00030ab353290, Zm00030ab358390, Zm00030ab361870, Zm00030ab367990, Zm00030ab368010, Zm00030ab393300, Zm00030ab011220, Zm00030ab011620, Zm00030ab018940, Zm00030ab025350, Zm00030ab031750, Zm00030ab038120, Zm00030ab038130, Zm00030ab038140, Zm00030ab051050, Zm00030ab051070, Zm00030ab054740, Zm00030ab059580, Zm00030ab096440, Zm00030ab110650, Zm00030ab114990, Zm00030ab115060, Zm00030ab120240, Zm00030ab120250, Zm00030ab136180, Zm00030ab140550, Zm00030ab140580, Zm00030ab166840, Zm00030ab191630, Zm00030ab198890, Zm00030ab201290, Zm00030ab217730, Zm00030ab219870, Zm00030ab226120, Zm00030ab261410, Zm00030ab300700, Zm00030ab349120, Zm00030ab252190, Zm00030ab366200, Zm00030ab082650, Zm00030ab093520, Zm00030ab118900, Zm00030ab152290, Zm00030ab156700, Zm00030ab156810, Zm00030ab158100, Zm00030ab197150, Zm00030ab197900, Zm00030ab202110, Zm00030ab203240, Zm00030ab379310, Zm00030ab407900, Zm00030ab411230, Zm00030ab421190, Zm00030ab438020

The pathway described above is: phosphatidylcholine acyl editing

Identifier: PWY-6803
Pathway class: Fatty Acid and Lipid Biosynthesis
Linked pathways: a long-chain fatty acyl-CoA -> diacylglycerol and triacylglycerol biosynthesis; an acyl-CoA -> diacylglycerol and triacylglycerol biosynthesis
Evidence in the reference record: computational

Summary (from the reference record of this pathway):
Triacyglycerols (TAG) from vegetable oils are a major source of essential fatty acids in human diet, namely polyunsaturated fatty acids (PUFA) linoleate (18:2) and linolenate (18:3). In oilseeds, TAG is synthesized via the Kennedy pathway, where the precursor diacylglycerol (DAG) is de novo synthesized from glycerol-3-phosphate. In addition to the Kennedy pathway, there are several other paths supplying DAG for TAG biosynthesis during seed development in plants [PMID 19329563]. They involve a reverse activity of CDP-choline:1,2-diacylglycerol cholinephosphotransferas, and/or a novel enzyme phosphatidylcholine:diacylglycerol cholinephosphotransferase. Since further desaturation of 18:1 to form 18:2 and 18:3 occurs mainly in phosphatidylcholine (PC), these alternative paths can provide PC-derived DAG species which are enriched in PUFA for TAG synthesis. Further more, an acyl editing (acyl exchange) mechanism also exists that can further enrich PUFA in oilseed TAG [PMID 19329563]. Acyl exchange between acyl-CoA and PC has been detected in a number of plant species including microsomal preparations of developing safflower cotyledons [PMID 6497849] and developing soybean embryos [PMID 19329563]. Further experiments are required to reveal whether a reverse activity of acyl-CoA:lysophosphatidylcholine acyltransferase (LPCAT, 2.3.1.23) or a phospholipase A (3.1.1.4, 3.1.1.32), or both are involved in acyl-CoA and lysophosphatidylcholine generation [PMID 19329563]. In either case, PC-derived acyl-CoAs, which are rich in PUFA, can feed into the Kennedy pathway for TAG synthesis. Lysophosphatidylcholines can be converted back to PC to replenish the PC pool by the forward reaction of 2.3.1.23. In addition, in the forward reaction de novo synthesized acyl-CoAs can be incorporated into PC.
